Organism: Setaria viridis
Source: MapMan bin assignment (PLAZA 5.0)

Genes assigned to this bin (2):
- LOC117838801 (DNA-directed RNA polymerases II, IV and V subunit 6A)
- LOC117845877 (DNA-directed RNA polymerases II, IV and V subunit 6A)

MapMan bin: RNA biosynthesis > DNA-dependent RNA polymerase (Pol) complexes > Pol I-V shared regulatory components > subunit 6
Identifier: 15.1.6.4
Parent bin: RNA biosynthesis > DNA-dependent RNA polymerase (Pol) complexes > Pol I-V shared regulatory components
